AMP biosynthesis via de novo pathway in Brumimicrobium aurantiacum

Class: Purine metabolism. Proteins placed by automatic annotation (unreviewed entries).

Sub-pathway: AMP from IMP
Step 1 of 2: adenylosuccinate synthase (EC 6.3.4.4). Genes: purA (DXU93_05365, A0A3E1F0B1)
  IMP + L-aspartate + GTP = N(6)-(1,2-dicarboxyethyl)-AMP + GDP + phosphate + 2 H(+) [RHEA:15753]
Step 2 of 2: adenylosuccinate lyase (EC 4.3.2.2). Genes: DXU93_12825 (A0A3E1EVT6)
  (2S)-2-[5-amino-1-(5-phospho-beta-D-ribosyl)imidazole-4-carboxamido]succinate = 5-amino-1-(5-phospho-beta-D-ribosyl)imidazole-4-carboxamide + fumarate [RHEA:23920]
  N(6)-(1,2-dicarboxyethyl)-AMP = fumarate + AMP [RHEA:16853]
